AMP biosynthesis via salvage pathway in Noviherbaspirillum saxi

Class: Purine metabolism. Proteins placed by automatic annotation (unreviewed entries).

Sub-pathway: AMP from ADP
Step 1 of 1: adenylate kinase (EC 2.7.4.3). Genes: adk (D3871_12115, A0A3A3FSI7)
  AMP + ATP = 2 ADP [RHEA:12973]
